Methylglyoxal degradation in Saitozyma podzolica

Class: Secondary metabolite metabolism. Proteins placed by automatic annotation (unreviewed entries).

Sub-pathway: (R)-lactate from methylglyoxal
Step 2 of 2: hydroxyacylglutathione hydrolase (EC 3.1.2.6). Genes: GLO2 (EHS25_002487, A0A427YDZ7)
  an S-(2-hydroxyacyl)glutathione + H2O = a 2-hydroxy carboxylate + glutathione + H(+) [RHEA:21864]

Not placed at a step:
Other members. Genes: GLO1 (EHS25_009220, A0A427YLA3)
